Protein biosynthesis > translation elongation > eEF2 mRNA-translocation factor activity > regulatory eEF2 diphthamide-modification > diphthine amidation accessory protein (DPH7)
Micromonas commoda, MapMan bin assignment (PLAZA 5.0)

Identifier: 17.5.2.2.7
Parent bin: Protein biosynthesis > translation elongation > eEF2 mRNA-translocation factor activity > regulatory eEF2 diphthamide-modification

Genes assigned to this bin (1):
- MCO16G545
